Chorismate biosynthesis in Salimicrobium jeotgali

Class: Metabolic intermediate biosynthesis. Proteins placed by automatic annotation (unreviewed entries).

Sub-pathway: chorismate from D-erythrose 4-phosphate and phosphoenolpyruvate
Step 2 of 7: 3-dehydroquinate synthase (EC 4.2.3.4). Genes: aroB (MJ3_01557, K2GC53)
  7-phospho-2-dehydro-3-deoxy-D-arabino-heptonate = 3-dehydroquinate + phosphate [RHEA:21968]
Step 3 of 7: 3-dehydroquinate dehydratase (EC 4.2.1.10). Genes: aroD (MJ3_08220, K2FKC2)
  3-dehydroquinate = 3-dehydroshikimate + H2O [RHEA:21096]
Step 4 of 7: shikimate dehydrogenase (NADP(+)) (EC 1.1.1.25). Genes: aroE (MJ3_04619, K2FMU6)
  shikimate + NADP(+) = 3-dehydroshikimate + NADPH + H(+) [RHEA:17737]
Step 5 of 7: shikimate kinase (EC 2.7.1.71). Genes: aroK (MJ3_08215, K2H701)
  shikimate + ATP = 3-phosphoshikimate + ADP + H(+) [RHEA:13121]
Step 6 of 7: 3-phosphoshikimate 1-carboxyvinyltransferase (EC 2.5.1.19). Genes: aroA (MJ3_01577, K2GEG5)
  3-phosphoshikimate + phosphoenolpyruvate = 5-O-(1-carboxyvinyl)-3-phosphoshikimate + phosphate [RHEA:21256]
Step 7 of 7: chorismate synthase (EC 4.2.3.5). Genes: aroC (MJ3_01552, K2GEG0)
  5-O-(1-carboxyvinyl)-3-phosphoshikimate = chorismate + phosphate [RHEA:21020]
